Organism: Klebsiella pneumoniae subsp. pneumoniae HS11286. Proteins placed by automatic annotation (unreviewed entries).

Sub-pathway: glycine from L-threonine
Step 1 of 2: L-threonine 3-dehydrogenase (EC 1.1.1.103). Genes: tdh (KPHS_51200, A0A0H3GXB7)
  L-threonine + NAD(+) = (2S)-2-amino-3-oxobutanoate + NADH + H(+) [RHEA:13161]
Step 2 of 2: glycine C-acetyltransferase (EC 2.3.1.29). Genes: kbl (KPHS_51210, A0A0H3H4H3)
  glycine + acetyl-CoA = (2S)-2-amino-3-oxobutanoate + CoA [RHEA:20736]

Pathway: L-threonine degradation via oxydo-reductase pathway (amino-acid degradation) in Klebsiella pneumoniae subsp. pneumoniae HS11286.
